One subsystem of AGORA2 Eubacterium siraeum 70 3, a genome-scale metabolic model of Eubacterium siraeum 70 3, version 2.01: 4 reactions and 3 genes.

1. Fatty acid oxidation (n-C16:0)
   ATP + 8 Coenzyme A + 7 Flavin adenine dinucleotide oxidized + 7 Water + Hexadecanoate (n-C16:0) + 7 Nicotinamide adenine dinucleotide => 8 Acetyl-CoA + AMP + 7 Flavin adenine dinucleotide reduced + 7 proton + 7 Nicotinamide adenine dinucleotide - reduced + Diphosphate  (cytosol)

2. Acetyl Coenzyme A Acp Transacylase, EC 2.3.1.38
   acyl carrier protein + Acetyl-CoA <=> Acetyl-ACP + Coenzyme A  (cytosol)
   Genes: 657319.3.peg.419 and 657319.3.peg.422

3. Fatty acid biosynthesis (n-C16:0)
   Acetoacetyl-ACP + 20 proton + 6 Malonyl-[acyl-carrier protein] + 14 Nicotinamide adenine dinucleotide phosphate - reduced => 6 acyl carrier protein + 6 Carbon dioxide + 7 Water + 14 Nicotinamide adenine dinucleotide phosphate + Palmitoyl-ACP (n-C16:0ACP)  (cytosol)

4. Malonyl Coenzyme A-Acp Transacylase, EC 2.3.1.85
   acyl carrier protein + Malonyl-CoA <=> Coenzyme A + Malonyl-[acyl-carrier protein]  (cytosol)
   Genes: 657319.3.peg.418

Subsystem: Fatty acid oxidation